One subsystem of 28045.6 (emmamglass/ProbioticsAndWomensHealth), a genome-scale metabolic model of Mycobacterium celatum: 4 reactions and 5 genes.
The model file names no subsystems; reactions are grouped by the subsystem or pathway that their identifiers have in BiGG, VMH, KEGG or MetaCyc, so a group may be only a fragment of its pathway.
Gene identifiers with a prefix, such as mkn:MKAN_06195, appear to be sequence matches in KEGG and can belong to other species.

1. Glutamate Racemase, EC 5.1.1.3
   L-Glutamate <=> D-Glutamate  (cytosol)
   Genes: mkn:MKAN_06195

2. UDP-N-acetylmuramoyl-L-alanine:D-glutamate ligase(ADP-forming), EC 6.3.2.9
   UDP-N-acetylmuramoyl-L-alanine + ATP + D-Glutamate => UDP-N-acetylmuramoyl-L-alanyl-D-glutamate + ADP + Phosphate + H+  (cytosol)
   Genes: mnv:MNVI_43840

3. UDP-N-acetylmuramate:L-alanine ligase (ADP-forming), EC 6.3.2.8
   UDP-MurNAc + ATP + L-Alanine => UDP-N-acetylmuramoyl-L-alanine + ADP + Phosphate + H+  (cytosol)
   Genes: mxe:MYXE_22020 or ndk:I601_2734

4. D-Glutamine amidohydrolase, EC 3.5.1.2, 3.5.1.35, 3.5.1.38
   D-Glutamine + H2O => NH3 + D-Glutamate  (cytosol)
   Genes: fto:X557_09730

Subsystem: D-Glutamine and D-glutamate metabolism